NCAPG: predicted functional interactions
Reactome functional interaction network. Organism: Homo sapiens.

- NCAPG has a predicted functional interaction (classifier score) with ANLN (0.90), ASPM (0.91), AURKA (0.99), BIRC5 (0.92), BUB1 (0.97), BUB1B (0.97), CCNA2 (0.97), CCNE2 (0.90), CCNF (0.93), CDC20 (0.96), CDC25A (0.94), CDC25C (0.96), CDC6 (0.96), CDC7 (0.90), CDCA2 (0.96), CDCA3 (0.96), CDCA5 (0.97), CDCA8 (0.97), CDK2 (0.92), CDT1 (0.94), CENPA (0.98), CENPE (0.97), CENPF (0.96), CENPW (0.92), CEP55 (0.95), CKAP5 (0.89), CKS2 (0.94), DSN1 (0.89), ECT2 (0.95), ERCC6L (0.97), FBXO5 (0.96), HELLS (0.92), HNRNPU (0.90), KIF11 (0.93), KIF14 (0.95), KIF18B (0.93), KIF20B (0.92), KIF23 (0.96), KIF2C (0.94), KIFC1 (0.94), KNL1 (0.95), KNSTRN (0.95), KNTC1 (0.88), MAD2L1 (0.95), NCAPD3 (0.90), NCAPG2 (0.98), NCAPH2 (0.94), NDC80 (0.98), NEK2 (0.97), NUF2 (0.95), NUSAP1 (0.92), OIP5 (0.93), PLK1 (0.98), PRC1 (0.98), PTTG1 (0.96), RACGAP1 (0.96), RAD21 (0.94), RUVBL1 (0.90), SGO1 (0.96), SGO2 (0.94), SKA1 (0.98), SKA3 (0.96), SPAG5 (0.94), SPC24 (0.95), SPC25 (0.95), SPDL1 (0.91), TACC3 (0.95), TIMELESS (0.94), TOP2A (0.89), TPX2 (0.96), TUBA1B (0.96), TUBA1C (0.90), TUBB (0.89), UBE2C (0.94), VRK1 (0.90), ZWILCH (0.93), ZWINT (0.97).